Pathway: Fructose and mannose metabolism - Sphingomonas paeninsulae
KEGG pathway spha00051
Organism: Sphingomonas paeninsulae (Prokaryotes > Bacteria > Alphaproteobacteria > Sphingomonas)
Projected from a reference pathway through KEGG orthologs, so not all of it need apply to this organism.
Class: Metabolism > Carbohydrate metabolism

[GDP-Man biosynthesis, Fru-6P => GDP-Man (module M01000, partly present)]
1) D-Fructose 6-phosphate <=> D-Mannose 6-phosphate. D-Mannose 6-phosphate <=> D-Fructose 6-phosphate (R00772, EC 5.3.1.8). Catalysed by mannose-6-phosphate isomerase: D3Y57_00045, D3Y57_16135.
2) D-Mannose 6-phosphate <=> D-Mannose 1-phosphate. Reaction R01818. No gene is listed for this step.
3) D-Mannose 1-phosphate => GDP-mannose. GTP + D-Mannose 1-phosphate <=> Diphosphate + GDP-mannose (R00885, EC 2.7.7.13). Catalysed by mannose-1-phosphate guanylyltransferase: D3Y57_14450.

[Further reactions]
  D-Fructose 1,6-bisphosphate => D-Fructose 6-phosphate. D-Fructose 1,6-bisphosphate + H2O <=> D-Fructose 6-phosphate + Orthophosphate (R00762, EC 3.1.3.11). Catalysed by fructose-1,6-bisphosphatase II / sedoheptulose-1,7-bisphosphatase: glpX (D3Y57_11905).
  D-Fructose 1,6-bisphosphate <=> D-Glyceraldehyde 3-phosphate. D-Fructose 1,6-bisphosphate <=> Glycerone phosphate + D-Glyceraldehyde 3-phosphate (R01068, EC 4.1.2.13). Catalysed by fructose-bisphosphate aldolase, class I: D3Y57_06800.
  D-Glyceraldehyde 3-phosphate <=> Glycerone phosphate (R01015, EC 5.3.1.1). Catalysed by triosephosphate isomerase (TIM): D3Y57_00105, D3Y57_18685.
  D-Fructose 1-phosphate <=> Glycerone phosphate + D-Glyceraldehyde (R02568, EC 4.1.2.13). Catalysed by fructose-bisphosphate aldolase, class I: D3Y57_06800.
  D-Mannose => D-Mannose 6-phosphate. Protein N(pi)-phospho-L-histidine + D-Mannose <=> Protein histidine + D-Mannose 6-phosphate (R02630, EC 2.7.1.191). Catalysed by mannose PTS system EIIA component: D3Y57_18280.
  D-Allose 6-phosphate <=> D-Allulose 6-phosphate (R09030, EC 5.3.1.6). Catalysed by ribose 5-phosphate isomerase B: D3Y57_08350.
